Tetrahydrofolate interconversion in Nitrincola tibetensis

Class: One-carbon metabolism. Proteins placed by automatic annotation (unreviewed entries).

Member: glycine hydroxymethyltransferase (EC 2.1.2.1). Genes: glyA (DN062_13205, A0A364NKH7), glyA (DN062_06895, A0A364NN17)
  (6R)-5,10-methylene-5,6,7,8-tetrahydrofolate + glycine + H2O = (6S)-5,6,7,8-tetrahydrofolate + L-serine [RHEA:15481]
Member: methylenetetrahydrofolate dehydrogenase (NADP(+)) (EC 1.5.1.5); methenyltetrahydrofolate cyclohydrolase (EC 3.5.4.9). Genes: folD (DN062_15435, A0A364NIS7), folD (DN062_12500, A0A364NKL8)
  (6R)-5,10-methylene-5,6,7,8-tetrahydrofolate + NADP(+) = (6R)-5,10-methenyltetrahydrofolate + NADPH [RHEA:22812]
  (6R)-5,10-methenyltetrahydrofolate + H2O = (6R)-10-formyltetrahydrofolate + H(+) [RHEA:23700]
